Organism: Gossypium hirsutum
Source: MapMan bin assignment (PLAZA 5.0)

Genes assigned to this bin (4):
Gohir.A05G160800, Gohir.A06G211100, Gohir.D05G163500, Gohir.D06G210100

MapMan bin: Protein biosynthesis > organelle machinery > plastidial ribosome > small ribosomal subunit proteome > component psRPS5
Identifier: 17.7.2.2.5
Parent bin: Protein biosynthesis > organelle machinery > plastidial ribosome > small ribosomal subunit proteome
